A KEGG organism pathway
Organism: Aerococcus loyolae (Prokaryotes > Bacteria > Bacilli > Aerococcus)
The steps and any description are KEGG's general ones. This genome's genes are matched to them by orthology.

Reaction sequence 1 (genes listed for only part of it)
1) L-Aspartate => Iminoaspartate. Reaction R00481 or R07410 or R07407. No gene is listed for this step.
2) Iminoaspartate => Quinolinate. Reaction R04292. No gene is listed for this step.
3) Quinolinate => Nicotinate D-ribonucleotide. Nicotinate D-ribonucleotide + Diphosphate + CO2 <=> Quinolinate + 5-Phospho-alpha-D-ribose 1-diphosphate (R03348, EC 2.4.2.19). Catalysed by nicotinate-nucleotide pyrophosphorylase (carboxylating): nadC (CJ190_000310).
4) Nicotinate D-ribonucleotide <=> Deamino-NAD+. ATP + Nicotinate D-ribonucleotide <=> Diphosphate + Deamino-NAD+ (R03005, EC 2.7.7.18). Catalysed by nicotinate-nucleotide adenylyltransferase: CJ190_002935.
5) Deamino-NAD+ => NAD+. ATP + Deamino-NAD+ + Ammonia <=> AMP + Diphosphate + NAD+ (R00189, EC 6.3.1.5). Catalysed by NAD+ synthase: nadE (CJ190_007845).

Further reactions
* Nicotinate D-ribonucleotide <=> Nicotinate. Nicotinate D-ribonucleotide + Diphosphate + ADP + Orthophosphate <=> Nicotinate + 5-Phospho-alpha-D-ribose 1-diphosphate + ATP + H2O + H+ (R01724, EC 6.3.4.21). Catalysed by nicotinate phosphoribosyltransferase: CJ190_007850.
* Nicotinamide D-ribonucleotide <=> NAD+. ATP + Nicotinamide D-ribonucleotide <=> Diphosphate + NAD+ (R00137, EC 2.7.7.18). Catalysed by nicotinate-nucleotide adenylyltransferase: CJ190_002935.
* NAD+ => NADP+. ATP + NAD+ <=> ADP + NADP+ (R00104, EC 2.7.1.23). Catalysed by NAD+ kinase: CJ190_002790.
* NAD+ => Nicotinamide. NAD+ + Histone N6-acetyl-L-lysine + H2O <=> Nicotinamide + Histone-L-lysine + O-Acetyl-ADP-ribose + H+ (R10633, EC 2.3.1.286). Catalysed by NAD-dependent protein deacetylase/lipoamidase: CJ190_003225.
* NAD+ => Nicotinamide. NAD+ + Protein N6-acetyl-L-lysine + H2O <=> Nicotinamide + Protein lysine + O-Acetyl-ADP-ribose + H+ (R10634, EC 2.3.1.286). Catalysed by NAD-dependent protein deacetylase/lipoamidase: CJ190_003225.

The pathway described above: Nicotinate and nicotinamide metabolism - Aerococcus loyolae
KEGG pathway aloy00760
Class: Metabolism > Metabolism of cofactors and vitamins
